Spliceosome - Zeus faber (John dory)
KEGG pathway zfa03040
Organism: Zeus faber (John dory) (Eukaryotes > Animals > Fishes > Zeiformes)
Projected from a reference pathway through KEGG orthologs, so not all of it need apply to this organism.
Only part of this genome's gene assignments is listed here.
Class: Genetic Information Processing > Transcription

[Genes]
  prpf19 (307235620): pre-mRNA-processing factor 19 [K10599; EC 2.3.2.27]
  snrpb (307230088): small nuclear ribonucleoprotein B and B' [K11086]
  snrpe (307230508): small nuclear ribonucleoprotein E [K11097]
  snrpf (307246601): small nuclear ribonucleoprotein F [K11098]
  sart1 (307229369): U4/U6.U5 tri-snRNP-associated protein 1 [K11984]
  sf3a1 (307232928): splicing factor 3A subunit 1 [K12825]
  ddx42 (307237060): ATP-dependent RNA helicase DDX42 [K12835; EC 5.6.2.7]
  u2af1 (307243654): splicing factor U2AF 35 kDa subunit [K12836]
  LOC307247896 (307247896): splicing factor U2AF 35 kDa subunit [K12836]
  cherp (307242386): calcium homeostasis endoplasmic reticulum protein [K12841]
  ctnnbl1 (307241387): beta-catenin-like protein 1 [K12864]
  thoc3 (307236276): THO complex subunit 3 [K12880]
  ncbp1 (307236047): nuclear cap-binding protein subunit 1 [K12882]
  srsf3a (307230143): serine/arginine-rich splicing factor 3 [K12892]
  srsf3b (307230794): serine/arginine-rich splicing factor 3 [K12892]
  srsf7a (307234710): serine/arginine-rich splicing factor 7 [K12896]
